A KEGG organism pathway
Organism: Clavibacter sepedonicus (Prokaryotes > Bacteria > Actinomycetota > Clavibacter)
Derived from the reference map by orthology, which does not show that the pathway is active here.

Reaction sequence 1:
1) L-Valine <=> 3-Methyl-2-oxobutanoic acid. L-Valine + 2-Oxoglutarate <=> 3-Methyl-2-oxobutanoic acid + L-Glutamate (R01214, EC 2.6.1.42). Catalysed by branched-chain amino acid aminotransferase: ilvE (CMS1425).
2) 3-Methyl-2-oxobutanoic acid => 2-Dehydropantoate. 5,10-Methylenetetrahydrofolate + 3-Methyl-2-oxobutanoic acid + H2O <=> Tetrahydrofolate + 2-Dehydropantoate (R01226, EC 2.1.2.11). Catalysed by 3-methyl-2-oxobutanoate hydroxymethyltransferase: panB (CMS1616).
3) 2-Dehydropantoate <=> (R)-Pantoate. (R)-Pantoate + NADP+ <=> 2-Dehydropantoate + NADPH + H+ (R02472, EC 1.1.1.169). Catalysed by 2-dehydropantoate 2-reductase: CMS1839.
4) New starting compound: L-Aspartate => beta-Alanine. L-Aspartate <=> beta-Alanine + CO2 (R00489, EC 4.1.1.11). Catalysed by aspartate 1-decarboxylase: CMS0449.
5) (R)-Pantoate + beta-Alanine => Pantothenate. ATP + (R)-Pantoate + beta-Alanine <=> AMP + Diphosphate + Pantothenate (R02473, EC 6.3.2.1). Catalysed by pantoate--beta-alanine ligase: CMS0108.

Reaction sequence 2:
1) Pantothenate => D-4'-Phosphopantothenate. ATP + Pantothenate <=> ADP + D-4'-Phosphopantothenate (R03018, EC 2.7.1.33). Catalysed by type I pantothenate kinase: coaA (CMS0517).
2) D-4'-Phosphopantothenate => (R)-4'-Phosphopantothenoyl-L-cysteine. CTP + D-4'-Phosphopantothenate + L-Cysteine <=> CMP + Diphosphate + (R)-4'-Phosphopantothenoyl-L-cysteine (R04231, EC 6.3.2.5). Catalysed by phosphopantothenoylcysteine decarboxylase / phosphopantothenate---cysteine ligase: coaBC (CMS2025).
3) (R)-4'-Phosphopantothenoyl-L-cysteine => Pantetheine 4'-phosphate. (R)-4'-Phosphopantothenoyl-L-cysteine <=> Pantetheine 4'-phosphate + CO2 (R03269, EC 4.1.1.36). Catalysed by phosphopantothenoylcysteine decarboxylase / phosphopantothenate---cysteine ligase: coaBC.
4) Pantetheine 4'-phosphate <=> Dephospho-CoA. ATP + Pantetheine 4'-phosphate <=> Diphosphate + Dephospho-CoA (R03035, EC 2.7.7.3). Catalysed by pantetheine-phosphate adenylyltransferase: coaD (CMS0743).
5) Dephospho-CoA => CoA. ATP + Dephospho-CoA <=> ADP + CoA (R00130, EC 2.7.1.24). Catalysed by dephospho-CoA kinase: coaE (CMS1995).

Further reactions:
- CoA + Apo-[acyl-carrier protein] => Acyl-carrier protein + Adenosine 3',5'-bisphosphate. CoA + Apo-[acyl-carrier protein] <=> Adenosine 3',5'-bisphosphate + Acyl-carrier protein (R01625, EC 2.7.8.7, 2.7.8.-). Catalysed by holo-[acyl-carrier protein] synthase: acpS (CMS0519); 4'-phosphopantetheinyl transferase: CMS2815.
- Pyruvate => (S)-2-Acetolactate. (S)-2-Acetolactate + CO2 <=> 2 Pyruvate (R00226, EC 2.2.1.6). Catalysed by acetolactate synthase I/II/III large subunit: ilvB (CMS1414); acetolactate synthase I/III small subunit: ilvH (CMS1415).
- (S)-2-Acetolactate => (R)-2,3-Dihydroxy-3-methylbutanoate. (R)-2,3-Dihydroxy-3-methylbutanoate + NADP+ <=> (S)-2-Acetolactate + NADPH + H+ (R04439, EC 1.1.1.86). Catalysed by ketol-acid reductoisomerase: ilvC (CMS1416).
- (R)-2,3-Dihydroxy-3-methylbutanoate => 3-Methyl-2-oxobutanoic acid. (R)-2,3-Dihydroxy-3-methylbutanoate <=> 3-Methyl-2-oxobutanoic acid + H2O (R04441, EC 4.2.1.9). Catalysed by dihydroxy-acid dehydratase: ilvD (CMS1413).
- Pantetheine => Pantetheine 4'-phosphate. ATP + Pantetheine <=> ADP + Pantetheine 4'-phosphate (R02971, EC 2.7.1.33). Catalysed by type I pantothenate kinase: coaA.
- N-((R)-Pantothenoyl)-L-cysteine => (R)-4'-Phosphopantothenoyl-L-cysteine. ATP + N-((R)-Pantothenoyl)-L-cysteine <=> ADP + (R)-4'-Phosphopantothenoyl-L-cysteine (R04391, EC 2.7.1.33). Catalysed by type I pantothenate kinase: coaA.

Name of this pathway: Pantothenate and CoA biosynthesis - Clavibacter sepedonicus
KEGG pathway cms00770
Class: Metabolism > Metabolism of cofactors and vitamins

Modules complete in this genome:
- Valine/isoleucine biosynthesis, pyruvate => valine / 2-oxobutanoate => isoleucine (M00019)
- Pantothenate biosynthesis, valine/L-aspartate => pantothenate (M00119)
- Coenzyme A biosynthesis, pantothenate => CoA (M00120)
